Pathway: Biosynthesis of various siderophores - Bordetella bronchialis
KEGG pathway bbro00975
Organism: Bordetella bronchialis (Prokaryotes > Bacteria > Betaproteobacteria > Bordetella)
Projected from a reference pathway through KEGG orthologs, so not all of it need apply to this organism.
Class: Metabolism > Biosynthesis of other secondary metabolites

Reactions
  N6-Hydroxy-L-lysine => N6-Acetyl-N6-hydroxy-L-lysine. Acetyl-CoA + N6-Hydroxy-L-lysine <=> CoA + N6-Acetyl-N6-hydroxy-L-lysine (R03168, EC 2.3.1.102). Catalysed by acetyl CoA:N6-hydroxylysine acetyl transferase: BAU06_10740.
  Links L-Aspartate 4-semialdehyde and L-2,4-Diaminobutanoate. L-Glutamate + L-Aspartate 4-semialdehyde <=> 2-Oxoglutarate + L-2,4-Diaminobutanoate (R06977, EC 2.6.1.76). Catalysed by diaminobutyrate-2-oxoglutarate transaminase: BAU06_08660, BAU06_10730.

Other genes on the map
  BAU06_10735: ornithine monooxygenase [K10531; EC 1.14.13.195, 1.14.13.196]
